Transport, Outer Membrane in Mobilicoccus pelagius NBRC 104925
Subsystem of EMBL GEMs Mobilicoccus pelagius NBRC 104925, a genome-scale metabolic model of Mobilicoccus pelagius NBRC 104925. It holds 10 reactions and 2 genes.
The model file names no subsystems; reactions are grouped by the subsystem or pathway that their identifiers have in BiGG, VMH, KEGG or MetaCyc, so a group may be only a fragment of its pathway.

reaction | equation | compartment | EC | gene rule | PMID
3MBtex: 3-methylbutanoic acid transport via diffusion (extracellular to periplasm) | 3-Methylbutanoic acid [extracellular space] ⇌ 3-Methylbutanoic acid [periplasm] | several | - | WP_009482633.1 | -
3OXOADPt_ex: 3OXOADPt LPAREN ex RPAREN | 3-Oxoadipate [extracellular space] ⇌ 3-Oxoadipate [periplasm] | several | - | - | -
ASO4tex: Arsenate transporter (extracellular to periplasm) | Arsenate [extracellular space] ⇌ Arsenate [periplasm] | several | - | WP_009482633.1 | -
BZtex: Benzoate transport via diffusion (extracellular to periplasm) | Benzoate [extracellular space] ⇌ Benzoate [periplasm] | several | - | WP_009482633.1 | -
DDCAtexi: Fatty acid (dodecanoate) transport via facilitated irreversible diffusion (extracellular to periplasm) | Dodecanoate (n-C12:0) [extracellular space] → Dodecanoate (n-C12:0) [periplasm] | several | - | - | -
GUAtex: Guanine transport via diffusion (extracellular to periplasm) | Guanine [extracellular space] ⇌ Guanine [periplasm] | several | - | WP_009482633.1 | -
HPAtex: 4-hydroxyphenylacetate transport via diffusion (extracellular to periplasm) | 4-Hydroxyphenylacetate [extracellular space] ⇌ 4-Hydroxyphenylacetate [periplasm] | several | - | WP_009481240.1 | -
OCDCEAtexi: Octadecenoate (n-C18:1) transport via facilitated irreversible diffusion (extracellular to periplasm) | Octadecenoate (n-C18:1) [extracellular space] → Octadecenoate (n-C18:1) [periplasm] | several | - | - | -
SALCHS4FEtonex: Salmochelin S4 Fe III transport via ton system extracellular | H+ [periplasm] + Salmochelin-S4-Fe-III [extracellular space] → H+ [cytosol] + Salmochelin-S4-Fe-III [periplasm] | several | - | - | -
TOLtex: Toluene  outer membrane porin transport | Toluene [extracellular space] ⇌ Toluene [periplasm] | several | - | WP_009482633.1 | -